Organism: Planifilum fimeticola. Proteins placed by automatic annotation (unreviewed entries).

Member: 8-amino-7-oxononanoate synthase (EC 2.3.1.47). Genes: CLV97_10463 (A0A2T0LHK1)
  6-carboxyhexanoyl-[ACP] + L-alanine + H(+) = (8S)-8-amino-7-oxononanoate + holo-[ACP] + CO2 [RHEA:42288]

Pathway: biotin biosynthesis (cofactor biosynthesis) in Planifilum fimeticola.
